Membrane Metabolism in Sciscionella marina DSM 45152
Subsystem of EMBL GEMs Sciscionella marina DSM 45152, a genome-scale metabolic model of Sciscionella marina DSM 45152. It holds 13 reactions and 6 genes.
The model file names no subsystems; reactions are grouped by the subsystem or pathway that their identifiers have in BiGG, VMH, KEGG or MetaCyc, so a group may be only a fragment of its pathway.

- 3 H+ + (S)-Methylmalonyl-CoA + 2 Nicotinamide adenine dinucleotide phosphate - reduced + Arachidic acid → CO2 + Coenzyme A + H2O + 2 Nicotinamide adenine dinucleotide phosphate + Methyl behenic acid in the cytosol. FASm220, encoded by WP_020496676.1.
- 3 H+ + (S)-Methylmalonyl-CoA + 2 Nicotinamide adenine dinucleotide phosphate - reduced + Methyl behenic acid → CO2 + Coenzyme A + H2O + 2 Nicotinamide adenine dinucleotide phosphate + Dimethyl lignoceric acid in the cytosol. FASm240, encoded by WP_020496676.1.
- 3 H+ + (S)-Methylmalonyl-CoA + 2 Nicotinamide adenine dinucleotide phosphate - reduced + Dimethyl lignoceric acid → CO2 + Coenzyme A + H2O + 2 Nicotinamide adenine dinucleotide phosphate + Tri-methyl hexacosanoate in the cytosol. FASm260, encoded by WP_020496676.1.
- 3 H+ + (S)-Methylmalonyl-CoA + 2 Nicotinamide adenine dinucleotide phosphate - reduced + Tri-methyl hexacosanoate → CO2 + Coenzyme A + H2O + 2 Nicotinamide adenine dinucleotide phosphate + Tetra-methyl octacosanoate in the cytosol. FASm280, encoded by WP_020496676.1.
- 2 H+ + 2 Tetra-methyl octacosanoate + Phthiocerol A → 2 H2O + Phthiocerol dimycocerosate A (Mtb) in the cytosol. PDIMAS, encoded by WP_020494994.1.
- 5 L Glutamyl L alanine → L-Alanine + 5-Oxoproline in the cytosol. GGLUCT2, no gene assigned.
- Acyl carrier protein + Arachidyl coenzyme A ⇌ Coenzyme A + Eicosanoyl-ACP (n-C20:0) in the cytosol. ARACHTA, no gene assigned.
- 14 H+ + 2 Malonyl-CoA + 2 (S)-Methylmalonyl-CoA + 10 Nicotinamide adenine dinucleotide phosphate - reduced + Eicosanoyl-ACP (n-C20:0) → 2 CO2 + 4 Coenzyme A + 5 H2O + 10 Nicotinamide adenine dinucleotide phosphate + Phthiocerol precursor bound ACP in the cytosol. PREPTHS, encoded by WP_020496676.1 and WP_020497474.1 and WP_020499607.1 and WP_026197706.1.
- H2O + Phthiocerol precursor bound ACP → Acyl carrier protein + H+ + Phthiocerol precursor in the cytosol. PREPHACPH, encoded by WP_086010866.1.
- Acyl carrier protein + Phthiocerol precursor bound coenzyme A ⇌ Coenzyme A + Phthiocerol precursor bound ACP in the cytosol. PREPTTA, no gene assigned.
- ATP + Coenzyme A + Phthiocerol precursor → AMP + Diphosphate + Phthiocerol precursor bound coenzyme A in the cytosol. FACOALPREPH, encoded by WP_020494994.1.
- H+ + Phthiocerol precursor → CO2 + Phthiodolone in the cytosol. PHTHDLS, no gene assigned.
- S-Adenosyl-L-methionine + Nicotinamide adenine dinucleotide phosphate - reduced + Phthiodolone → S-Adenosyl-L-homocysteine + Nicotinamide adenine dinucleotide phosphate + Phthiocerol A in the cytosol. PHTHS, no gene assigned.

Genes: WP_020494994.1, WP_020496676.1, WP_086010866.1, WP_020497474.1, WP_020499607.1, WP_026197706.1